A KEGG organism pathway
Organism: Desulfobacter hydrogenophilus (Prokaryotes > Bacteria > Thermodesulfobacteriota > Desulfobacter)
Derived from the reference map by orthology, which does not show that the pathway is active here.
Only part of this genome's gene assignments is listed here.

## Reaction sequence 1
1. L-Serine => O-Acetyl-L-serine. L-Serine + Acetyl-CoA <=> O-Acetyl-L-serine + CoA (R00586, EC 2.3.1.30). Catalysed by serine O-acetyltransferase: EYB58_13535, EYB58_22380.
2. O-Acetyl-L-serine + Hydrogen sulfide => L-Cysteine. O-Acetyl-L-serine + Hydrogen sulfide <=> L-Cysteine + Acetate (R00897, EC 2.5.1.47). Catalysed by cysteine synthase: cysK (EYB58_22375).

## Reaction sequence 2
1. Sulfate <=> Adenylyl sulfate. ATP + Sulfate <=> Diphosphate + Adenylyl sulfate (R00529, EC 2.7.7.4). Catalysed by sulfate adenylyltransferase: EYB58_02910, sat (EYB58_13805).
2. Adenylyl sulfate <=> Sulfite. AMP + Sulfite + FAD <=> Adenylyl sulfate + FADH2 (R08553, EC 1.8.99.2). Catalysed by adenylylsulfate reductase, subunit A: EYB58_05125; adenylylsulfate reductase, subunit B: aprB (EYB58_05120).
3. Sulfite <=> Protein-trisulfide. Protein-trisulfide + NAD+ + 3 H2O <=> Protein dithiol + Sulfite + NADH + H+ (R00861, EC 1.8.1.22). Catalysed by dissimilatory sulfite reductase alpha subunit: dsrA (EYB58_10380); dissimilatory sulfite reductase beta subunit: dsrB (EYB58_10385).
4. Protein-trisulfide <=> Hydrogen sulfide. Hydrogen sulfide + Protein dithiol + 2 p-Benzoquinone <=> Protein-trisulfide + 2 Hydroquinone (R13227, EC 1.8.5.10). Catalysed by [DsrC]-trisulfide reductase subunit M: EYB58_20720; [DsrC]-trisulfide reductase subunit K: EYB58_20725; [DsrC]-trisulfide reductase subunit O: EYB58_20735.

## Further reactions
* Thiosulfate <=> Hydrogen sulfide + Sulfite. Thiosulfate + Menaquinol <=> Sulfite + Hydrogen sulfide + Menaquinone (R10149, EC 1.8.5.5). Catalysed by thiosulfate reductase / polysulfide reductase chain A: EYB58_19895.
* Trithionate + HO- + NAD+ + 2 H2O <=> 3 HSO3- + NADH + H+ (R00295, EC 1.8.1.22). Catalysed by dissimilatory sulfite reductase alpha subunit: dsrA; dissimilatory sulfite reductase beta subunit: dsrB.

## Other genes on the map
* EYB58_17710: ABC transporter ATP-binding protein [K15555; EC 7.6.2.14]

Name of this pathway: Sulfur metabolism - Desulfobacter hydrogenophilus
KEGG pathway dhg00920
Class: Metabolism > Energy metabolism

Sulfur is an essential element for life and the metabolism of organic sulfur compounds plays an important role in the global sulfur cycle. Sulfur occurs in various oxidation states ranging from +6 in sulfate to -2 in sulfide (H2S). Sulfate reduction can occur in both an energy consuming assimilatory pathway and an energy producing dissimilatory pathway. The assimilatory pathway, which is found in a wide range of organisms, produces reduced sulfur compounds for the biosynthesis of S-containing amino acids and does not lead to direct excretion of sulfide. In the dissimilatory pathway, which is restricted to obligatory anaerobic bacterial and archaeal lineages, sulfate (or sulfur) is the terminal electron acceptor of the respiratory chain producing large quantities of inorganic sulfide. Both pathways start from the activation of sulfate by reaction with ATP to form adenylyl sulfate (APS). In the assimilatory pathway APS is converted to 3'-phosphoadenylyl sulfate (PAPS) and then reduced to sulfite, and sulfite is further reduced to sulfide by the assimilatory sulfite reductase. In the dissimilatory pathway APS is directly reduced to sulfite, and sulfite is further reduced to sulfide by the dissimilatory sulfite reductase. The capacity for oxidation of sulfur is quite widespread among bacteria and archaea, comprising phototrophs and chemolithoautotrophs. The SOX (sulfur-oxidation) system is a well-known sulfur oxidation pathway and is found in both photosynthetic and non-photosynthetic sulfur-oxidizing bacteria. Green sulfur bacteria and purple sulfur bacteria carry out anoxygenic photosynthesis with reduced sulfur compounds such as sulfide and elemental sulfur, as well as thiosulfate (in some species with the SOX system), as the electron donor for photoautotrophic growth. In some chemolithoautotrophic sulfur oxidizers (such as Thiobacillus denitrificans), it has been suggested that dissimilatory sulfur reduction enzymes operate in the reverse direction, forming a sulfur oxidation pathway from sulfite to APS and then to sulfate.

## Modules complete in this genome
* Cysteine biosynthesis, serine => cysteine (M00021)
